L-tryptophan degradation via kynurenine pathway in Papio anubis

Class: Amino-acid degradation. Proteins placed by automatic annotation (unreviewed entries).

Sub-pathway: L-kynurenine from L-tryptophan
Step 1 of 2: tryptophan 2,3-dioxygenase (EC 1.13.11.11). Genes: TDO2 (A0A8I5N5K1)
  L-tryptophan + O2 = N-formyl-L-kynurenine [RHEA:24536]
Step 2 of 2: arylformamidase (EC 3.5.1.9). Genes: AFMID (A0A096NT68)
  N-formyl-L-kynurenine + H2O = L-kynurenine + formate + H(+) [RHEA:13009]
